Lyases: carbon-carbon lyases (EC 4.1) in the metabolic network rhea_SCHPO of Schizosaccharomyces pombe (strain 972 / ATCC 24843) (Fission yeast)

- ornithine decarboxylase: putrescine + CO2 <=> H(+) + L-ornithine [generic compartment 1]. Genes: spe1. EC 4.1.1.17
- pyruvate decarboxylase: CO2 + acetaldehyde <=> H(+) + pyruvate [generic compartment 1]. Genes: pdc202 or pdc201. EC 4.1.1.1
- low-specificity L-threonine aldolase: L-threonine <=> glycine + acetaldehyde [generic compartment 1]. Genes: gly1. EC 4.1.2.48
- uroporphyrinogen decarboxylase: 4 CO2 + coproporphyrinogen III <=> 4 H(+) + uroporphyrinogen III [generic compartment 1]. Genes: hem12. EC 4.1.1.37
- phosphoribosylaminoimidazole carboxylase: 5-amino-1-(5-phospho-beta-D-ribosyl)imidazole + CO2 <=> H(+) + 5-amino-1-(5-phospho-D-ribosyl)imidazole-4-carboxylate [generic compartment 1]. Genes: ade6. EC 4.1.1.21
- indole-3-glycerol-phosphate synthase: CO2 + (1S,2R)-1-C-(indol-3-yl)glycerol 3-phosphate + H2O <=> 1-(2-carboxyphenylamino)-1-deoxy-D-ribulose 5-phosphate + H(+) [generic compartment 1]. Genes: trp1. EC 4.1.1.48
- methylisocitrate lyase: (2S,3R)-3-hydroxybutane-1,2,3-tricarboxylate <=> pyruvate + succinate [generic compartment 1]. Genes: icl1. EC 4.1.3.30
- diphosphomevalonate decarboxylase: ADP + CO2 + isopentenyl diphosphate + phosphate <=> ATP + (R)-5-diphosphomevalonate [generic compartment 1]. Genes: mvd1. EC 4.1.1.33
- pyruvate decarboxylase: CO2 + an aldehyde <=> a 2-oxocarboxylate [generic compartment 1]. Genes: pdc202 or pdc101 or pdc102 or pdc201. EC 4.1.1.1
- 3,4-dihydroxy-2-butanone-4-phosphate synthase: D-ribulose 5-phosphate <=> H(+) + (2S)-2-hydroxy-3-oxobutyl phosphate + formate [generic compartment 1]. Genes: rib3. EC 4.1.99.12
- phosphatidylserine decarboxylase: a 1,2-diacyl-sn-glycero-3-phospho-L-serine <=> a 1,2-diacyl-sn-glycero-3-phosphoethanolamine + CO2 [generic compartment 1]. Genes: psd1 or psd2 or psd3. EC 4.1.1.65
- 2-hydroxyacyl-CoA lyase: a 2-hydroxy-3-methyl fatty acyl-CoA <=> a 2-methyl-branched fatty aldehyde + formyl-CoA [generic compartment 1]. Genes: hac1. EC 4.1.2.63
- tRNA 4-demethylwyosine synthase (AdoMet-dependent): 4-demethylwyosine(37) in tRNA(Phe) + 5'-deoxyadenosine + CO2 + L-methionine + H2O <=> N(1)-methylguanosine(37) in tRNA(Phe) + S-adenosyl-L-methionine + pyruvate [generic compartment 1]. Genes: tyw1. EC 4.1.3.44
- orotidine-5'-phosphate decarboxylase: orotidine 5'-phosphate + H(+) <=> UMP + CO2 [generic compartment 1]. Genes: ura4. EC 4.1.1.23
- low-specificity L-threonine aldolase: L-allo-threonine <=> glycine + acetaldehyde [generic compartment 1]. Genes: gly1. EC 4.1.2.48
- beta-D-fructose 6-phosphate <=> D-glyceraldehyde 3-phosphate + dihydroxyacetone [generic compartment 1]. Genes: duf8901 or duf89. EC 4.1.2.-
- fructose-bisphosphate aldolase: beta-D-fructose 1,6-bisphosphate <=> D-glyceraldehyde 3-phosphate + dihydroxyacetone phosphate [generic compartment 1]. Genes: fba1. EC 4.1.2.13
- dihydroneopterin aldolase: 7,8-dihydroneopterin <=> 6-hydroxymethyl-7,8-dihydropterin + glycolaldehyde [generic compartment 1]. Genes: fol1. EC 4.1.2.25
- adenosylmethionine decarboxylase: S-adenosyl 3-(methylsulfanyl)propylamine + CO2 <=> S-adenosyl-L-methionine + H(+) [generic compartment 1]. Genes: spe2. EC 4.1.1.50
- 2-hydroxyacyl-CoA lyase: an (R)-2-hydroxy-long-chain-fatty acyl-CoA <=> a long-chain fatty aldehyde + formyl-CoA [generic compartment 1]. Genes: hac1. EC 4.1.2.63
- aminodeoxychorismate lyase: 4-amino-4-deoxychorismate <=> H(+) + pyruvate + 4-aminobenzoate [generic compartment 1]. Genes: abz2. EC 4.1.3.38
- anthranilate synthase: anthranilate + H(+) + pyruvate + L-glutamate <=> chorismate + L-glutamine [generic compartment 1]. Genes: trp3 or trp1. EC 4.1.3.27
